Reactions with no subsystem in Nocardiopsis sinuspersici UTMC102
Subsystem of EMBL GEMs Nocardiopsis sinuspersici UTMC102, a genome-scale metabolic model of Nocardiopsis sinuspersici UTMC102. It holds 20 reactions and 10 genes.

reaction | equation | compartment | EC | gene rule | PMID
Arsenate reductase (thioredoxin) | Arsenate + Reduced thioredoxin -> Arsenite + H2O + Oxidized thioredoxin | cytosol | 1.20.4.4 | WP_077689957.1 | -
4 carboxymuconolactone decarboxylase | 4-Carboxymuconolactone -> CO2 + H+ + 5-Oxo-4,5-dihydrofuran-2-acetate | cytosol | 4.1.1.44 | - | -
Cystathionine b synthase | L-Homocysteine + L-Serine -> H2O + L Cystathionine | cytosol | - | - | -
Cystathionine g lyase | H2O + L Cystathionine -> 2-Oxobutanoate + L-Cysteine + Ammonium | cytosol | - | WP_077689729.1 | -
Cysteine lyase (nadph) | L-Cysteine + H+ + NADPH -> L-Alanine + Hydrogen sulfide + NADP+ | cytosol | - | WP_077690406.1 | -
Biomass reaction | 0.000215957 10-Formyltetrahydrofolate + 0.497466 L-Alanine + 0.000215957 S-Adenosyl-L-methionine + 0.286451 L-Arginine + 0.233442 L-Asparagine + 0.233442 L-Aspartate + 52.4155 ATP + 0.00504062 Calcium + 0.00504062 Chloride + 0.000557809 CoA + 9.68419e-05 Co2+ + 0.129292 CTP + 0.000686609 Cu2+ + 0.0886878 L-Cysteine + 0.0253397 DATP + 0.0261638 DCTP + 0.0261638 DGTP + 0.0253397 DTTP + 0.000215957 FAD + 0.00650293 Fe2+ + 0.00756142 Fe3+ + 0.254849 L-Glutamine + 0.254849 L-Glutamate + 0.59329 Glycine + 0.208303 GTP + 47.0666 H2O + 0.0917461 L-Histidine + 0.281354 L-Isoleucine + 0.189029 Potassium + 0.436303 L-Leucine + 0.332324 L-Lysine + 0.148832 L-Methionine + 0.00840103 Magnesium + 0.000215957 5,10-Methylenetetrahydrofolate + 0.000669178 Mn2+ + 9.68419e-05 Menaquinol 8 + 0.00177318 NAD+ + 0.000432883 NADP+ + 0.179414 L-Phenylalanine + 0.214074 L-Proline + 0.000215957 Pyridoxal 5'-phosphate + 0.000215957 Riboflavin + 0.208977 L-Serine + 0.004201 Sulfate + 0.000215957 5,6,7,8-Tetrahydrofolate + 0.000215957 Thiamine diphosphate + 0.245675 L-Threonine + 0.0550478 L-Tryptophan + 0.133541 L-Tyrosine + 0.0968419 Undecaprenyl-diphospho-N-acetylmuramoyl-(N-acetylglucosamine)-L-ala-D-glu-meso-2,6-diaminopimeloyl-D-ala-D-ala + 0.139553 UTP + 0.409798 L-Valine + 0.000330231 Zinc -> 52.2462 ADP + 52.2462 H+ + 52.242 Phosphate + 0.749462 Diphosphate | cytosol | - | - | -
3 hydroxyacyl CoA dehydratase  3 hydroxydodecanoyl CoA | (S)-3-Hydroxydodecanoyl-CoA <-> H2O + Trans Dodec 2 enoyl CoA | cytosol | - | WP_077690820.1 | -
3 hydroxyacyl CoA dehydrogenase  acetoacetyl CoA | Acetoacetyl-CoA + H+ + NADH <-> NAD+ + S 3 Hydroxybutyryl CoA | cytosol | - | WP_077689062.1 | -
3 hydroxyacyl CoA dehydratase  3 hydroxybutanoyl CoA | S 3 Hydroxybutyryl CoA <-> Crotonoyl-CoA + H2O | cytosol | - | WP_077690820.1 | -
Acetohydroxy acid isomeroreductase | (S)-2-Acetolactate + H+ + NADPH -> (R)-2,3-Dihydroxy-3-methylbutanoate + NADP+ | cytosol | 1.1.1.86 | WP_077688895.1 | -
3-ketoacyl-CoA thiolase | 3-Oxohexanoyl-CoA + CoA -> Acetyl-CoA + Butanoyl-CoA | cytosol | 2.3.1.9 | WP_077693290.1 | -
Hydroxymethylglutaryl CoA synthase (ir) | Acetoacetyl-CoA + Acetyl-CoA + H2O -> CoA + H+ + Hydroxymethylglutaryl CoA | cytosol | 2.3.3.10 | - | -
3-ketoacyl-CoA thiolase | 3-Oxooctanoyl-CoA + CoA -> Acetyl-CoA + Hexanoyl-CoA (n-C6:0CoA) | cytosol | 2.3.1.9 | WP_077693290.1 | -
3-ketoacyl-CoA thiolase | 3-Oxodecanoyl-CoA + CoA -> Acetyl-CoA + Octanoyl-CoA (n-C8:0CoA) | cytosol | 2.3.1.9 | WP_077693290.1 | -
3-ketoacyl-CoA thiolase | 3-Oxododecanoyl-CoA + CoA -> Acetyl-CoA + Decanoyl-CoA (n-C10:0CoA) | cytosol | 2.3.1.9 | WP_077693290.1 | -
3-ketoacyl-CoA thiolase | 3-Oxotetradecanoyl-CoA + CoA -> Acetyl-CoA + Dodecanoyl-CoA (n-C12:0CoA) | cytosol | 2.3.1.9 | WP_077693290.1 | -
3-ketoacyl-CoA thiolase | 3-Oxohexadecanoyl-CoA + CoA -> Acetyl-CoA + Tetradecanoyl-CoA (n-C14:0CoA) | cytosol | 2.3.1.9 | WP_077693290.1 | -
Phosphoglycerate kinase | 3-Phospho-D-glyceroyl phosphate + ADP <-> 3-Phospho-D-glycerate + ATP | cytosol | - | WP_077691011.1 | -
Phosphoglycerate mutase | 3-Phospho-D-glycerate <-> D-Glycerate 2-phosphate | cytosol | 5.4.2.12 | WP_077690897.1 | -
PPGKr | D-Glucose 6-phosphate + H2O -> D-Glucose + Phosphate | cytosol | 3.1.3.9 | WP_077689844.1 | -